Insulin signaling pathway - Mustela lutreola (European mink)
KEGG pathway mlk04910
Organism: Mustela lutreola (European mink) (Eukaryotes > Animals > Mammals > Carnivora)
Genes are placed on KEGG's reference pathway by orthology. The organism may not use every step.
Class: Organismal Systems > Endocrine system

Insulin binding to its receptor results in the tyrosine phosphorylation of insulin receptor substrates (IRS) by the insulin receptor tyrosine kinase (INSR). This allows association of IRSs with the regulatory subunit of phosphoinositide 3-kinase (PI3K). PI3K activates 3-phosphoinositide-dependent protein kinase 1 (PDK1), which activates Akt, a serine kinase. Akt in turn deactivates glycogen synthase kinase 3 (GSK-3), leading to activation of glycogen synthase (GYS) and thus glycogen synthesis. Activation of Akt also results in the translocation of GLUT4 vesicles from their intracellular pool to the plasma membrane, where they allow uptake of glucose into the cell. Akt also leads to mTOR-mediated activation of protein synthesis by eIF4 and p70S6K. The translocation of GLUT4 protein is also elicited through the CAP/Cbl/TC10 pathway, once Cbl is phosphorylated by INSR. Other signal transduction proteins interact with IRS including GRB2. GRB2 is part of the cascade including SOS, RAS, RAF and MEK that leads to activation of mitogen-activated protein kinase (MAPK) and mitogenic responses in the form of gene transcription. SHC is another substrate of INSR. When tyrosine phosphorylated, SHC associates with GRB2 and can thus activate the RAS/MAPK pathway independently of IRS-1.

## Interactions and regulation (reference wiring, genes placed by orthology)
- SORBS1 binds FLOT1/FLOT2.
- RAPGEF1 binds CBL/CBLB.
- RAPGEF1 activates RHOQ.
- CRKL/CRK activates RHOQ.
- EXOC7 binds RHOQ.
- EXOC7 acts indirectly on SLC2A4.
- SLC2A4 is linked to D-Glucose (relation type not given).
- TRIP10 binds RHOQ.
- TRIP10 acts indirectly on SLC2A4.
- SOCS1 group (SOCS1, SOCS2, SOCS3, SOCS4) inhibits INSR by dephosphorylation.
- INSR activates SH2B2, CBL/CBLB, SHC1 group (SHC1, SHC2, SHC3, SHC4) and IRS1 group (IRS1, IRS2, IRS4, 131820117 [IRS3]) by phosphorylation.
- SH2B2 activates and inhibits CBL/CBLB.
- IRS1 group activates GRB2 and PIK3CD group (PIK3CD, PIK3CB, PIK3CA, PIK3R2, PIK3R1, PIK3R3).
- PIK3CD group activates PRKCZ/PRKCI, PDPK1 and the complex of RPTOR + MTOR via Phosphatidylinositol-3,4,5-trisphosphate.
- PRKCZ/PRKCI indirectly activates SLC2A4.
- PRKCZ/PRKCI acts indirectly on SREBF1.
- SREBF1 indirectly activates ACACA/ACACB, FASN, PKLR and HK2 group (HK2, HK1, HKDC1, HK3).
- PDPK1 activates AKT1/AKT3/AKT2 and RPS6KB2/RPS6KB1 by phosphorylation.
- PDPK1 activates PRKCZ/PRKCI by phosphorylation.
- AKT1/AKT3/AKT2 activates PDE3B and the complex of RPTOR + MTOR by phosphorylation.
- AKT1/AKT3/AKT2 inhibits FOXO1, GSK3B, BAD and TSC2 by phosphorylation.
- AKT1/AKT3/AKT2 acts indirectly on PPP1CB group (PPP1CB, PPP1CC, PPP1CA, PPP1R3E, PPP1R3B, PPP1R3C, PPP1R3D, PPP1R3A, PPP1R3F) and SLC2A4.
- GSK3B inhibits GYS2/GYS1 by phosphorylation.
- GYS2/GYS1 activates Starch.
- FOXO1 dissociates from PPARGC1A.
- FOXO1 induces expression of G6PC2/G6PC3/G6PC1, FBP1/FBP2 and PCK2/PCK1.
- PPP1CB group inhibits PHKG2 group (PHKG2, PHKG1, CALML4, CALM1, CALM2, CALM3, CALML6, PHKA2, PHKB, 131838058 [CALM], 131839863 [CALM]) by dephosphorylation.
- PPP1CB group activates GYS2/GYS1 by dephosphorylation.
- PHKG2 group activates PYGL/PYGM/PYGB by phosphorylation.
- PYGL/PYGM/PYGB inhibits Starch.
- PDE3B inhibits 3',5'-Cyclic AMP.
- 3',5'-Cyclic AMP activates PRKACA group (PRKACA, PRKACB, PRKAR1B, PRKAR2B, PRKAR1A, PRKAR2A).
- PRKACA group activates LIPE by phosphorylation.
- The complex of RPTOR + MTOR activates RPS6KB2/RPS6KB1 by phosphorylation.
- The complex of RPTOR + MTOR inhibits EIF4EBP1 by phosphorylation.
- EIF4EBP1 inhibits EIF4E2 group (EIF4E2, EIF4E, EIF4E1B, 131822113 [EIF4E], 131833528 [EIF4E]).
- RPS6KB2/RPS6KB1 activates RPS6 group (RPS6, 131823400 [RP-S6e], 131816196 [RP-S6e], 131824390 [RP-S6e], 131825176 [RP-S6e], 131825224 [RP-S6e]).
- GRB2 activates SOS2/SOS1.
- SOS2/SOS1 activates HRAS group (HRAS, KRAS, NRAS, 131810524 [NRAS]).
- HRAS group activates BRAF/RAF1/ARAF.
- BRAF/RAF1/ARAF activates MAP2K1/MAP2K2 by phosphorylation.
- MAP2K1/MAP2K2 activates MAPK1/MAPK3 by phosphorylation.
- MAPK1/MAPK3 activates MKNK2/MKNK1 and ELK1 by phosphorylation.
- MKNK2/MKNK1 activates EIF4E2 group by phosphorylation.
- SHC1 group activates GRB2.
- PTPN1 inhibits INSR and IRS1 group by dephosphorylation.
- INPPL1 inhibits Phosphatidylinositol-3,4,5-trisphosphate.
- INPP5A inhibits Phosphatidylinositol-3,4,5-trisphosphate.
- PRKAA2 group (PRKAA2, PRKAA1, PRKAB2, PRKAB1, PRKAG1, PRKAG3, PRKAG2) inhibits ACACA/ACACB by phosphorylation.
- INS activates INSR.
- MAPK8/MAPK10/MAPK9 inhibits IRS1 group by phosphorylation.
- IKBKB inhibits IRS1 group by phosphorylation.
- PTPRF inhibits INSR and IRS1 group by dephosphorylation.
- PTPRF acts indirectly on SHC1 group.
- The complex of TSC2 + TSC1 inhibits RHEB.
- RHEB activates the complex of RPTOR + MTOR.

## Genes
- INS (131817733): insulin isoform X1 [K04526]
- INSR (131823456): insulin receptor isoform X1 [K04527; EC 2.7.10.1]
- IRS1 (131827381): insulin receptor substrate 1 [K16172]
- IRS2 (131813562): insulin receptor substrate 2 isoform X1 [K07187]
- 131820117: insulin receptor substrate 3 [K17445]
- IRS4 (131821025): insulin receptor substrate 4 [K17446]
- PIK3R2 (131823754): phosphatidylinositol 3-kinase regulatory subunit beta [K02649]
- PIK3R1 (131832309): phosphatidylinositol 3-kinase regulatory subunit alpha isoform X1 [K02649]
- PIK3R3 (131810162): phosphatidylinositol 3-kinase regulatory subunit gamma isoform X1 [K02649]
- PIK3CD (131809015): phosphatidylinositol 4,5-bisphosphate 3-kinase catalytic subunit delta isoform isoform X1 [K00922; EC 2.7.1.153]
- PIK3CB (131824589): phosphatidylinositol 4,5-bisphosphate 3-kinase catalytic subunit beta isoform isoform X1 [K00922; EC 2.7.1.153]
- PIK3CA (131824847): phosphatidylinositol 4,5-bisphosphate 3-kinase catalytic subunit alpha isoform [K00922; EC 2.7.1.153]
- PDPK1 (131819765): 3-phosphoinositide-dependent protein kinase 1 isoform X1 [K06276; EC 2.7.11.1]
- AKT1 (131837056): RAC-alpha serine/threonine-protein kinase [K04456; EC 2.7.11.1]
- AKT3 (131815063): RAC-gamma serine/threonine-protein kinase isoform X1 [K04456; EC 2.7.11.1]
- AKT2 (131817507): RAC-beta serine/threonine-protein kinase isoform X1 [K04456; EC 2.7.11.1]
- GSK3B (131825080): glycogen synthase kinase-3 beta isoform X1 [K03083; EC 2.7.11.26]
- GYS2 (131838903): glycogen [starch] synthase, liver [K00693; EC 2.4.1.11]
- GYS1 (131817768): glycogen [starch] synthase, muscle isoform X1 [K00693; EC 2.4.1.11]
- PPP1CB (131840593): serine/threonine-protein phosphatase PP1-beta catalytic subunit [K06269; EC 3.1.3.16]
- PPP1CC (131811171): serine/threonine-protein phosphatase PP1-gamma catalytic subunit [K06269; EC 3.1.3.16]
- PPP1CA (131816316): serine/threonine-protein phosphatase PP1-alpha catalytic subunit [K06269; EC 3.1.3.16]
- PPP1R3E (131836362): protein phosphatase 1 regulatory subunit 3E [K07189]
- PPP1R3B (131820492): protein phosphatase 1 regulatory subunit 3B isoform X1 [K07189]
- PPP1R3C (131828660): protein phosphatase 1 regulatory subunit 3C [K07189]
- PPP1R3D (131807385): protein phosphatase 1 regulatory subunit 3D [K07189]
- PPP1R3A (131829646): protein phosphatase 1 regulatory subunit 3A [K07189]
- PPP1R3F (131821228): protein phosphatase 1 regulatory subunit 3F isoform X1 [K17453]
- PHKG2 (131819361): phosphorylase b kinase gamma catalytic chain, liver/testis isoform isoform X1 [K00871; EC 2.7.11.19]
- PHKG1 (131819626): phosphorylase b kinase gamma catalytic chain, skeletal muscle/heart isoform [K00871; EC 2.7.11.19]
- PHKA2 (131821114): phosphorylase b kinase regulatory subunit alpha, liver isoform isoform X1 [K07190]
- PHKB (131818013): phosphorylase b kinase regulatory subunit beta [K07190]
- CALML4 (131835976): calmodulin-like protein 4 isoform X1 [K02183]
- CALM1 (131836771): calmodulin-1 isoform X1 [K02183]
- 131838058: calmodulin-like protein 3 [K02183]
- 131839863: calmodulin-like [K02183]
- CALM2 (131808503): calmodulin-2 [K02183]
- CALM3 (131817928): calmodulin-3 [K02183]
- CALML6 (131810396): calmodulin-like protein 6 [K02183]
- PYGL (131836550): glycogen phosphorylase, liver form [K00688; EC 2.4.1.1]
- PYGM (131814872): glycogen phosphorylase, muscle form [K00688; EC 2.4.1.1]
- PYGB (131808290): glycogen phosphorylase, brain form [K00688; EC 2.4.1.1]
- PDE3B (131809644): cGMP-inhibited 3',5'-cyclic phosphodiesterase 3B [K13296; EC 3.1.4.17]
- PRKACA (131823635): cAMP-dependent protein kinase catalytic subunit alpha isoform X1 [K04345; EC 2.7.11.11]
- PRKACB (131808844): cAMP-dependent protein kinase catalytic subunit beta isoform X1 [K04345; EC 2.7.11.11]
- PRKAR1B (131819098): cAMP-dependent protein kinase type I-beta regulatory subunit isoform X1 [K04739]
- PRKAR2B (131829248): cAMP-dependent protein kinase type II-beta regulatory subunit isoform X1 [K04739]
- PRKAR1A (131815899): cAMP-dependent protein kinase type I-alpha regulatory subunit [K04739]
- PRKAR2A (131823902): cAMP-dependent protein kinase type II-alpha regulatory subunit [K04739]
- LIPE (131817615): LOW QUALITY PROTEIN: hormone-sensitive lipase [K07188; EC 3.1.1.79]
- PRKCZ (131808860): protein kinase C zeta type isoform X1 [K18952; EC 2.7.11.13]
- PRKCI (131824877): protein kinase C iota type [K06069; EC 2.7.11.13]
- SLC2A4 (131816528): solute carrier family 2, facilitated glucose transporter member 4 [K07191]
- FLOT1 (131834413): flotillin-1 isoform X1 [K07192]
- FLOT2 (131815937): flotillin-2 isoform X1 [K07192]
- SH2B2 (131819799): SH2B adapter protein 2 isoform X1 [K07193]
- SORBS1 (131828617): sorbin and SH3 domain-containing protein 1 isoform X1 [K06086]
- CBL (131837043): E3 ubiquitin-protein ligase CBL isoform X1 [K04707; EC 2.3.2.27]
- CBLB (131825173): E3 ubiquitin-protein ligase CBL-B isoform X1 [K22517; EC 2.3.2.27]
- CRKL (131811098): crk-like protein [K04438]
- CRK (131816057): adapter molecule crk isoform X1 [K04438]
- RAPGEF1 (131812612): rap guanine nucleotide exchange factor 1 isoform X1 [K06277]
- RHOQ (131808511): rho-related GTP-binding protein RhoQ [K07194]
- EXOC7 (131816973): exocyst complex component 7 isoform X1 [K07195]
- TRIP10 (131823394): cdc42-interacting protein 4 isoform X1 [K07196]
- SREBF1 (131816222): sterol regulatory element-binding protein 1 isoform X1 [K07197]
- ACACA (131816759): acetyl-CoA carboxylase 1 isoform X1 [K11262; EC 6.4.1.2, 6.3.4.14, 2.1.3.15]
- ACACB (131811784): acetyl-CoA carboxylase 2 isoform X1 [K01946; EC 6.4.1.2, 6.3.4.14, 2.1.3.15]
- FASN (131815810): fatty acid synthase [K00665; EC 2.3.1.85]
- PKLR (131814944): pyruvate kinase PKLR isoform X1 [K12406; EC 2.7.1.40]
- HK2 (131840346): hexokinase-2 [K00844; EC 2.7.1.1]
- HK1 (131828882): hexokinase-1 isoform X1 [K00844; EC 2.7.1.1]
- HKDC1 (131828884): hexokinase HKDC1 [K00844; EC 2.7.1.1]
- HK3 (131831957): hexokinase-3 isoform X1 [K00844; EC 2.7.1.1]
- PRKAA2 (131808931): 5'-AMP-activated protein kinase catalytic subunit alpha-2 isoform X1 [K07198; EC 2.7.11.31]
- PRKAA1 (131831692): 5'-AMP-activated protein kinase catalytic subunit alpha-1 isoform X1 [K07198; EC 2.7.11.31]
- PRKAB2 (131809476): 5'-AMP-activated protein kinase subunit beta-2 isoform X1 [K07199]
- PRKAB1 (131810835): 5'-AMP-activated protein kinase subunit beta-1 [K07199]
- PRKAG1 (131838812): 5'-AMP-activated protein kinase subunit gamma-1 isoform X1 [K07200]
- PRKAG3 (131827445): 5'-AMP-activated protein kinase subunit gamma-3 [K07200]
- PRKAG2 (131829962): 5'-AMP-activated protein kinase subunit gamma-2 isoform X1 [K07200]
- FOXO1 (131813512): forkhead box protein O1 [K07201]
- PPARGC1A (131825299): peroxisome proliferator-activated receptor gamma coactivator 1-alpha isoform X1 [K07202]
- G6PC2 (131828124): glucose-6-phosphatase 2 isoform X1 [K01084; EC 3.1.3.9]
- G6PC3 (131815697): glucose-6-phosphatase 3 isoform X1 [K01084; EC 3.1.3.9]
- G6PC1 (131816468): glucose-6-phosphatase catalytic subunit 1 isoform X1 [K01084; EC 3.1.3.9]
- FBP1 (131812501): fructose-1,6-bisphosphatase 1 [K03841; EC 3.1.3.11]
- FBP2 (131812848): fructose-1,6-bisphosphatase isozyme 2 [K03841; EC 3.1.3.11]
- PCK2 (131836383): phosphoenolpyruvate carboxykinase [GTP], mitochondrial [K01596; EC 4.1.1.32]
- PCK1 (131807952): phosphoenolpyruvate carboxykinase, cytosolic [GTP] [K01596; EC 4.1.1.32]
- MTOR (131810411): serine/threonine-protein kinase mTOR [K07203; EC 2.7.11.1]
- RPTOR (131816256): regulatory-associated protein of mTOR isoform X1 [K07204]
- RPS6KB2 (131816533): ribosomal protein S6 kinase beta-2 isoform X1 [K04688; EC 2.7.11.1]
- RPS6KB1 (131816894): ribosomal protein S6 kinase beta-1 isoform X1 [K04688; EC 2.7.11.1]
- RPS6 (131813038): small ribosomal subunit protein eS6 [K02991]
- 131823400: small subunit ribosomal protein S6e [K02991]
- 131816196: small subunit ribosomal protein S6e [K02991]
- 131824390: small subunit ribosomal protein S6e [K02991]
- 131825176: small subunit ribosomal protein S6e [K02991]
- 131825224: small subunit ribosomal protein S6e [K02991]
- EIF4EBP1 (131820306): eukaryotic translation initiation factor 4E-binding protein 1 [K07205]
- EIF4E2 (131827330): eukaryotic translation initiation factor 4E type 2 isoform X1 [K03259]
- 131822113: translation initiation factor 4E [K03259]
- EIF4E (131830096): eukaryotic translation initiation factor 4E isoform X1 [K03259]
- EIF4E1B (131831136): eukaryotic translation initiation factor 4E type 1B [K03259]
- 131833528: translation initiation factor 4E [K03259]
- TSC1 (131812183): hamartin isoform X1 [K07206]
- TSC2 (131819373): tuberin isoform X1 [K07207]
- RHEB (131829961): GTP-binding protein Rheb [K07208]
- BAD (131814653): bcl2-associated agonist of cell death [K02158]
- SHC1 (131814353): SHC-transforming protein 1 isoform X1 [K06279]
- SHC2 (131823143): SHC-transforming protein 2 [K17447]
- SHC3 (131812476): SHC-transforming protein 3 [K17448]
- SHC4 (131836254): SHC-transforming protein 4 [K17449]
- GRB2 (131816784): growth factor receptor-bound protein 2 [K04364]
- SOS2 (131836536): son of sevenless homolog 2 isoform X1 [K03099]
- SOS1 (131840500): son of sevenless homolog 1 isoform X1 [K03099]
- HRAS (131818337): GTPase HRas isoform X1 [K02833]
- KRAS (131838926): GTPase KRas isoform X1 [K07827]
- NRAS (131810307): GTPase NRas isoform X1 [K07828]
- 131810524: LOW QUALITY PROTEIN: GTPase NRas-like [K07828]
- ARAF (131821130): serine/threonine-protein kinase A-Raf isoform X1 [K08845; EC 2.7.11.1]
- BRAF (131829849): serine/threonine-protein kinase B-raf isoform X1 [K04365; EC 2.7.11.1]
- RAF1 (131824239): RAF proto-oncogene serine/threonine-protein kinase isoform X1 [K04366; EC 2.7.11.1]
- MAP2K1 (131835957): dual specificity mitogen-activated protein kinase kinase 1 isoform X1 [K04368; EC 2.7.12.2]
- MAP2K2 (131823312): dual specificity mitogen-activated protein kinase kinase 2 [K04369; EC 2.7.12.2]
- MAPK1 (131811758): mitogen-activated protein kinase 1 [K04371; EC 2.7.11.24]
- MAPK3 (131820131): mitogen-activated protein kinase 3 [K04371; EC 2.7.11.24]
- MKNK2 (131823229): MAP kinase-interacting serine/threonine-protein kinase 2 isoform X1 [K04372; EC 2.7.11.1]
- MKNK1 (131808925): MAP kinase-interacting serine/threonine-protein kinase 1 isoform X1 [K04372; EC 2.7.11.1]
- ELK1 (131820861): ETS domain-containing protein Elk-1 [K04375]
- SOCS1 (131819736): suppressor of cytokine signaling 1 [K04694]
- SOCS2 (131839266): suppressor of cytokine signaling 2 isoform X1 [K04695]
- SOCS3 (131816441): suppressor of cytokine signaling 3 [K04696]
- SOCS4 (131836594): suppressor of cytokine signaling 4 [K04697]
- PTPN1 (131807454): tyrosine-protein phosphatase non-receptor type 1 isoform X1 [K05696; EC 3.1.3.48]
- PTPRF (131810256): receptor-type tyrosine-protein phosphatase F isoform X1 [K05695; EC 3.1.3.48]
- MAPK8 (131828723): mitogen-activated protein kinase 8 isoform X1 [K04440; EC 2.7.11.24]
- MAPK10 (131831160): mitogen-activated protein kinase 10 isoform X1 [K04440; EC 2.7.11.24]
- MAPK9 (131832665): mitogen-activated protein kinase 9 isoform X1 [K04440; EC 2.7.11.24]
- IKBKB (131820342): inhibitor of nuclear factor kappa-B kinase subunit beta isoform X1 [K07209; EC 2.7.11.10]
- INPPL1 (131807867): phosphatidylinositol 3,4,5-trisphosphate 5-phosphatase 2 isoform X1 [K15909; EC 3.1.3.86]
- INPP5A (131830513): inositol polyphosphate-5-phosphatase A isoform X1 [K01106; EC 3.1.3.56]

## Compounds on the reference map, across all species
D-Glucose; Starch; 3',5'-Cyclic AMP; Phosphatidylinositol-3,4,5-trisphosphate

## Related pathways
- Glycolysis / Gluconeogenesis; Fatty acid biosynthesis; Starch and sucrose metabolism; MAPK signaling pathway; Phosphatidylinositol signaling system; Apoptosis
